Organism: Cardamine hirsuta
Source: MapMan bin assignment (PLAZA 5.0)

Factor (2):
CARHR287080, CARHR027080

Factor (1):
CARHR081080

Factor (1):
CARHR143370

MapMan bin: Protein biosynthesis > ribosome biogenesis > small ribosomal subunit (SSU) > SSU processome > pre-40S ribosomal subunit nuclear assembly > UtpA module
Identifier: 17.1.3.2.1.2
Parent bin: Protein biosynthesis > ribosome biogenesis > small ribosomal subunit (SSU) > SSU processome > pre-40S ribosomal subunit nuclear assembly
Child terms with annotated genes: Protein biosynthesis > ribosome biogenesis > small ribosomal subunit (SSU) > SSU processome > pre-40S ribosomal subunit nuclear assembly > UtpA module > assembly factor (UTP4/PCN) (2); Protein biosynthesis > ribosome biogenesis > small ribosomal subunit (SSU) > SSU processome > pre-40S ribosomal subunit nuclear assembly > UtpA module > assembly factor (UTP10) (1); Protein biosynthesis > ribosome biogenesis > small ribosomal subunit (SSU) > SSU processome > pre-40S ribosomal subunit nuclear assembly > UtpA module > assembly factor (SWA1) (1)
